Organism: Epilithonimonas xixisoli. Proteins placed by automatic annotation (unreviewed entries).

Member: glucose-6-phosphate isomerase (EC 5.3.1.9). Genes: pgi (B0I22_2250, A0A4R8I7I3)
  alpha-D-glucose 6-phosphate = beta-D-fructose 6-phosphate [RHEA:11816]
Member: triose-phosphate isomerase (EC 5.3.1.1). Genes: tpiA (B0I22_1087, A0A4R8IEN9)
  D-glyceraldehyde 3-phosphate = dihydroxyacetone phosphate [RHEA:18585]
Member: phosphoenolpyruvate carboxykinase (ATP) (EC 4.1.1.49). Genes: pckA (B0I22_2401, A0A4V3H2N6)
  oxaloacetate + ATP = phosphoenolpyruvate + ADP + CO2 [RHEA:18617]

Pathway: gluconeogenesis (carbohydrate biosynthesis) in Epilithonimonas xixisoli.
